A KEGG organism pathway
Organism: Ciona intestinalis (yellow sea squirt) (Eukaryotes > Animals > other Chordates > Tunicates)
Derived from the reference map by orthology, which does not show that the pathway is active here.

Interactions and regulation (reference wiring, genes placed by orthology)
* 100182434 [PTEN] inhibits Phosphatidylinositol-3,4,5-trisphosphate by dephosphorylation.
* Phosphatidylinositol-3,4,5-trisphosphate activates 100179193 [PDPK1]/100180155 [PDPK1].
* 100179193 [PDPK1]/100180155 [PDPK1] activates 100175082 [AKT]/100181308 [AKT] by phosphorylation.
* 100175082 [AKT]/100181308 [AKT] inhibits the complex of 100181176 [TSC2] + 100187265 [TSC1] by phosphorylation.
* The complex of 100181176 [TSC2] + 100187265 [TSC1] inhibits 100179217 [RHEB].
* 100179217 [RHEB] activates the complex of 100176030 [RAPTOR] + 100181303 [DEPTOR] + 100178479 [MTOR] + 100176540 [AKT1S1] + 100186285 [MLST8].
* The complex of 100176030 [RAPTOR] + 100181303 [DEPTOR] + 100178479 [MTOR] + 100176540 [AKT1S1] + 100186285 [MLST8] activates 100181408 [IGBP1] and 100178579 [RPS6KB].
* The complex of 100176030 [RAPTOR] + 100181303 [DEPTOR] + 100178479 [MTOR] + 100176540 [AKT1S1] + 100186285 [MLST8] inhibits 100175789 [ULK2] and 100186747 [ATG13] by phosphorylation.
* 100178579 [RPS6KB] indirectly inhibits 100185541 [IRS1].
* 100185541 [IRS1] activates 100180252 [PIK3CA_B_D]/100183611 [PIK3CA_B_D]/100184893 [PIK3R1_2_3].
* 100180252 [PIK3CA_B_D]/100183611 [PIK3CA_B_D]/100184893 [PIK3R1_2_3] activates Phosphatidylinositol-3,4,5-trisphosphate by phosphorylation.
* 100181408 [IGBP1] activates 100186064 [PPP2C].
* 100186064 [PPP2C] inhibits 100175789 [ULK2] by dephosphorylation.
* 100175789 [ULK2] activates 101242696 [ATG2], 100187500 [RB1CC1], 100186747 [ATG13], 100180762 [BECN] and 100176090 [AMBRA1] by phosphorylation.
* 100175789 [ULK2] activates 100182401 [ATG14L].
* 100175789 [ULK2] binds 100185215 [ATG101].
* 100186747 [ATG13] activates 100181201 [ATG9], 100182401 [ATG14L] and 100180764 [VMP1].
* 100186747 [ATG13] binds 100187500 [RB1CC1] and 100185215 [ATG101].
* 100187500 [RB1CC1] activates 100175499 [ATG16L1].
* 100180764 [VMP1] activates 100180762 [BECN].
* 100180762 [BECN] activates 100175435 [NRBF2] and 100182163 [PIK3C3].
* 100175435 [NRBF2] activates 100182163 [PIK3C3].
* 100182163 [PIK3C3] activates 1-Phosphatidyl-D-myo-inositol by phosphorylation.
* 100182401 [ATG14L] activates 100175435 [NRBF2].
* 100182401 [ATG14L] binds 100180762 [BECN].
* 101242696 [ATG2] binds 100181809 [WIPI1_2] group (100181809 [WIPI1_2], 100185670 [WIPI1_2], 100180836 [WDR45], 100181401 [WDR45]).
* 100181809 [WIPI1_2] group activates 100175499 [ATG16L1].
* 100176090 [AMBRA1] activates 100180762 [BECN] by phosphorylation.
* 100176090 [AMBRA1] activates zf(traf/ring)-3.
* zf(traf/ring)-3 activates 100175789 [ULK2] by ubiquitination.
* 100181151 [MRAS]/100179263 [RRAS2] indirectly activates 100179193 [PDPK1]/100180155 [PDPK1].
* mapkk1/2 activates erk1/2 by phosphorylation.
* erk1/2 activates the complex of 100181176 [TSC2] + 100187265 [TSC1] by phosphorylation.
* 100181303 [DEPTOR] inhibits 100178479 [MTOR].
* 100176069 [RAB8A]/100177910 [RAB8A]/100177885 [RAB39B] binds GDP.
* 100176069 [RAB8A]/100177910 [RAB8A]/100177885 [RAB39B] binds GTP.
* 100176069 [RAB8A]/100177910 [RAB8A]/100177885 [RAB39B] activates 100176775 [SQSTM1]/100184598 [SQSTM1].
* hif indirectly activates 100182592 [BNIP3].
* 100182592 [BNIP3] inhibits 100179217 [RHEB] and 100183575 [BCL2].
* 100183575 [BCL2] inhibits 100180762 [BECN].
* The complex of 100179600 [RRAGA_B] + 100180665 [RRAGC_D] activates the complex of 100176030 [RAPTOR] + 100181303 [DEPTOR] + 100178479 [MTOR] + 100176540 [AKT1S1] + 100186285 [MLST8].
* 100186285 [MLST8] binds 100178479 [MTOR].
* 100187020 [STK11] activates 100184788 [PRKAA] by phosphorylation.
* 100184788 [PRKAA] activates the complex of 100181176 [TSC2] + 100187265 [TSC1] by phosphorylation.
* 100184788 [PRKAA] inhibits 100176030 [RAPTOR] by phosphorylation.
* 100176030 [RAPTOR] binds 100178479 [MTOR].
* 100177796 [CAMKK2] activates 100184788 [PRKAA] by phosphorylation.
* tak1/mapkkk7 activates 100184788 [PRKAA] by phosphorylation.
* 100176009 [PKA]/113474046 [PKA] inhibits 100184788 [PRKAA], 100175789 [ULK2], 100186747 [ATG13] and 100178353 [GABARAP] group (100178353 [GABARAP], 100186367 [GABARAP], 100178444 [MAP1LC], 108950038 [MAP1LC]) by phosphorylation.
* 100176009 [PKA]/113474046 [PKA] activates 100176540 [AKT1S1] by phosphorylation.
* 100176540 [AKT1S1] inhibits 100178479 [MTOR] and 100176030 [RAPTOR].
* 101243127 [ITPR1] inhibits 100180762 [BECN].
* 100179472 [TP53INP2] activates 100180764 [VMP1] and 100178353 [GABARAP] group.
* 100181148 [STX17] activates 100182401 [ATG14L].
* 100186704 [SUPT20H] activates 100181201 [ATG9].
* 100175101 [SH3GLB1] activates 100176751 [UVRAG] and 100181201 [ATG9].
* 100176751 [UVRAG] indirectly inhibits 100182401 [ATG14L].
* 100176751 [UVRAG] activates 100180762 [BECN].
* 100178253 [ERN1] indirectly activates jnk.
* jnk inhibits 100183575 [BCL2] by phosphorylation.
* 100187226 [EIF2AK4] activates 113474014 [EIF2S1] by phosphorylation.
* 100175927 [DAPK] activates 100180762 [BECN] by phosphorylation.
* 100186582 [PIK3R4] activates 100182163 [PIK3C3].
* 100186380 [MTMR14] inhibits 1-Phosphatidyl-1D-myo-inositol 3-phosphate by dephosphorylation.
* 1-Phosphatidyl-1D-myo-inositol 3-phosphate activates 100181809 [WIPI1_2] group.
* 100176035 [ATG7] activates 101242365 [ATG12] and 100178353 [GABARAP] group.
* 101242365 [ATG12] binds atg5.
* 100175499 [ATG16L1] binds the complex of atg5 + 101242365 [ATG12].
* 100180386 [RAB33B] activates 100175499 [ATG16L1].
* The complex of 101242365 [ATG12] + atg5 + 100175499 [ATG16L1] activates 100186746 [ATG3].
* The complex of 101242365 [ATG12] + atg5 + 100175499 [ATG16L1] indirectly activates 100178353 [GABARAP] group.
* 100186746 [ATG3] activates 100178353 [GABARAP] group.
* 100176021 [ATG4]/100176661 [ATG4] activates 100178353 [GABARAP] group.
* Phosphatidylethanolamine binds 100178353 [GABARAP] group.
* 100178353 [GABARAP] group binds 100176775 [SQSTM1] group (100176775 [SQSTM1], 100184598 [SQSTM1], 100178505 [NBR1], 100185992 [TAX1BP1]).
* 100176775 [SQSTM1] group binds r27a/100185384 [RP-L40e]/100175058 [UBB_C].
* 100181148 [STX17] binds 100178361 [SNAP29].
* 100176507 [YKT6] binds 100178361 [SNAP29].
* 100178361 [SNAP29] binds 100184777 [STX7].
* 100178353 [GABARAP] group binds 104266591 [EPG5]/113475094 [EPG5], 100181521 [PLEKHM1], zf(ring)-20 group (zf(ring)-20, 100182517 [VPS11], 100186439 [VPS16], 100185122 [VPS18], 100186755 [VPS33A], 100185137 [VPS39]) and 100176867 [GORASP].
* 104266591 [EPG5]/113475094 [EPG5] binds 100183094 [RAB7A].
* 100176867 [GORASP] binds 100175471 [LAMP1_2].
* zf(ring)-20 group binds 100183094 [RAB7A].
* 100181521 [PLEKHM1] binds 100183094 [RAB7A].

Genes
* 100182163: phosphatidylinositol 3-kinase catalytic subunit type 3-like [K00914; EC 2.7.1.137]
* 100180252: LOW QUALITY PROTEIN: phosphatidylinositol 4,5-bisphosphate 3-kinase catalytic subunit alpha isoform-like [K00922; EC 2.7.1.153]
* 100183611: phosphatidylinositol 4,5-bisphosphate 3-kinase catalytic subunit beta isoform-like isoform X1 [K00922; EC 2.7.1.153]
* 100182434: phosphatidylinositol 3,4,5-trisphosphate 3-phosphatase and dual-specificity protein phosphatase PTEN-like [K01110; EC 3.1.3.16, 3.1.3.48, 3.1.3.67]
* 100176002: cathepsin B [K01363; EC 3.4.22.1]
* 100176092: cathepsin L1-like isoform X3 [K01365; EC 3.4.22.15]
* 100179909: cathepsin L1 [K01365; EC 3.4.22.15]
* 100187119: cathepsin L1-like [K01365; EC 3.4.22.15]
* 100176563: cathepsin D [K01379; EC 3.4.23.5]
* 100186909: cathepsin D [K01379; EC 3.4.23.5]
* 100183575: apoptosis regulator Bcl-2 [K02161]
* 100184893: phosphatidylinositol 3-kinase regulatory subunit gamma [K02649]
* 100185384: ubiquitin-large subunit ribosomal protein L40e [K02927]
* r27a (445685): ubiquitin-small subunit ribosomal protein S27Ae [K02977]
* zf(traf/ring)-3 (778949): zinc finger protein [K03175; EC 2.3.2.27]
* 113474014: translation initiation factor 2 subunit 1 [K03237]
* 100176009: cAMP-dependent protein kinase catalytic subunit alpha isoform X1 [K04345; EC 2.7.11.11]
* 113474046: cGMP-dependent protein kinase 2-like [K04345; EC 2.7.11.11]
* mapkk1/2 (778923): mitogen-activated protein kinase kinase [K04368; EC 2.7.12.2]
* erk1/2 (778596): mitogen-activated protein kinase [K04371; EC 2.7.11.24]
* 100186064: serine/threonine-protein phosphatase 2A catalytic subunit beta isoform [K04382; EC 3.1.3.16]
* tak1/mapkkk7 (778771): mitogen-activated protein kinase kinase kinase [K04427; EC 2.7.11.25]
* jnk (778660): c-jun N-terminal kinase [K04440; EC 2.7.11.24]
* 100175082: RAC-gamma serine/threonine-protein kinase-like isoform X2 [K04456; EC 2.7.11.1]
* 100181308: RAC-alpha serine/threonine-protein kinase [K04456; EC 2.7.11.1]
* 100178579: ribosomal protein S6 kinase beta-2 [K04688; EC 2.7.11.1]
* 101243127: inositol 1,4,5-trisphosphate receptor type 1 isoform X1 [K04958]
* ikk-epsilon (778650): IkappaB kinase [K05410; EC 2.7.11.10]
* 100179193: 3-phosphoinositide-dependent protein kinase 1 [K06276; EC 2.7.11.1]
* 100180155: 3-phosphoinositide-dependent protein kinase 1 [K06276; EC 2.7.11.1]
* 100175471: lysosome-associated membrane glycoprotein 1 isoform X2 [K06528]
* 100184788: 5'-AMP-activated protein kinase catalytic subunit alpha-2-like [K07198; EC 2.7.11.31]
* 100178479: serine/threonine-protein kinase mTOR-like [K07203; EC 2.7.11.1]
* 100176030: regulatory-associated protein of mTOR-like isoform X1 [K07204]
* 100187265: tuberous sclerosis 1 [K07206]
* 100181176: tuberin-like [K07207]
* 100179217: Ras homolog enriched in brain [K07208]
* 100187020: serine/threonine-protein kinase stk11 [K07298; EC 2.7.11.1]
* 100177796: calcium/calmodulin-dependent protein kinase kinase 2 isoform X1 [K07359; EC 2.7.11.17]
* 100179263: Ras-related protein R-Ras2 [K07830]
* 100181151: Ras-related protein M-Ras [K07831]
* 100185850: ras-related protein ORAB-1 [K07874]
* 100183094: ras-related protein rab7-like [K07897; EC 3.6.5.2]
* 100176069: ras-related protein Rab-8B [K07901]
* 100177910: ras and EF-hand domain-containing protein homolog [K07901]
* 100180386: putative Ras-related protein Rab-33 [K07920]
* 100177885: ras-related protein Rab-39B-like isoform X1 [K07925]
* 100186285: target of rapamycin complex subunit lst8 [K08266]
* hif (778640): hypoxia-inducible factor 1 alpha [K08268]
* 100175789: serine/threonine-protein kinase ULK1-like [K08269; EC 2.7.11.1]
* 100186747: autophagy-related protein 13-like [K08331]
* 100186582: phosphoinositide 3-kinase regulatory subunit 4 [K08333; EC 2.7.11.1]
* 100180762: beclin-1 [K08334]
* 101242365: ubiquitin-like protein ATG12 [K08336]
* 100176035: ubiquitin-like modifier-activating enzyme ATG7 [K08337]
* atg5 (778833): autophagy protein 5 [K08339]
* 100178353: gamma-aminobutyric acid receptor-associated protein-like 2 [K08341]
* 100186367: gamma-aminobutyric acid receptor-associated protein [K08341]
* 100176021: cysteine protease ATG4A isoform X1 [K08342; EC 3.4.22.-]
* 100176661: cysteine protease ATG4D isoform X1 [K08342; EC 3.4.22.-]
* 100186746: ubiquitin-like-conjugating enzyme ATG3 [K08343]
* 100184777: syntaxin-7 [K08488]
* 100181148: syntaxin-17-like [K08491]
* 100178361: synaptosomal-associated protein 29-like [K08509]
* 100176507: synaptobrevin homolog YKT6-like isoform X2 [K08516]
* 100175058: ubiquitin B/C [K08770]
* 100175927: death-associated protein kinase 2-like isoform X1 [K08803; EC 2.7.11.1]
* 100178253: serine/threonine-protein kinase/endoribonuclease IRE1-like [K08852; EC 2.7.11.1, 3.1.26.-]
* 100178444: microtubule-associated proteins 1A/1B light chain 3B-like [K10435]
* 108950038: LOW QUALITY PROTEIN: microtubule-associated proteins 1A/1B light chain 3C-like [K10435]
* 100175101: endophilin-B1 [K11248]
* 100176775: sequestosome-1 [K14381]
* 100184598: sequestosome-1 isoform X1 [K14381]
* 100182592: BCL2/adenovirus E1B 19 kDa protein-interacting protein 3-like [K15464]
* 100185541: insulin receptor substrate 1 [K16172]
* 100176540: uncharacterized protein LOC100176540 [K16184]
* 100179600: Ras-related GTP-binding protein A/B [K16185]
* 100180665: Ras-related GTP-binding protein C/D [K16186]
* 100187226: eIF-2-alpha kinase GCN2 isoform X1 [K16196; EC 2.7.11.1]
* 100187500: RB1-inducible coiled-coil protein 1 [K17589]
* 100181408: immunoglobulin-binding protein 1 [K17606]
* 100182401: beclin 1-associated autophagy-related key regulator [K17889]
* 100175499: autophagy-related protein 16-1 [K17890]
* 101242696: autophagy-related protein 2 homolog B-like [K17906]
* 100181201: autophagy-related protein 9A [K17907]
* 100181809: WD repeat domain phosphoinositide-interacting protein 2-like isoform X2 [K17908]
* 100185670: WD repeat domain phosphoinositide-interacting protein 2 [K17908]
* 100176090: activating molecule in BECN1-regulated autophagy protein 1 [K17985]
* 100178505: uncharacterized protein LOC100178505 isoform X1 [K17987]
* 100186380: uncharacterized protein LOC100186380 [K18086; EC 3.1.3.64, 3.1.3.95]
* 100185215: autophagy-related protein 101 [K19730]
* 100182517: vacuolar protein sorting-associated protein 11 homolog [K20179]
* 100186439: vacuolar protein sorting-associated protein 16 homolog [K20180]
* 100185122: vacuolar protein sorting-associated protein 18 homolog [K20181]
* 100186755: vacuolar protein sorting-associated protein 33A [K20182]
* 100185137: vam6/Vps39-like protein [K20183]
* zf(ring)-20 (778908): zinc finger protein [K20184]
* 100181303: DEP domain-containing mTOR-interacting protein-like isoform X1 [K20402]
* 100186704: transcription factor SPT20 homolog [K21245]
* 100175435: uncharacterized protein LOC100175435 [K21246]
* 100179472: tumor protein p53-inducible nuclear protein 2 [K21247]
* 100180764: vacuole membrane protein 1 [K21248]
* 100176751: UV radiation resistance associated protein [K21249]
* 100185992: tax1-binding protein 1 homolog B-like [K21347]
* 100180836: WD repeat domain phosphoinositide-interacting protein 3 [K22991]
* 100181401: WD repeat domain phosphoinositide-interacting protein 4 [K22991]
* 100181521: pleckstrin homology domain-containing family M member 1-like isoform X1 [K23282]
* 104266591: ectopic P granules protein 5 homolog isoform X1 [K23883]
* 113475094: ectopic P granules protein 5 homolog isoform X1 [K23883]
* 100176867: Golgi reassembly-stacking protein [K26797]

The pathway described above: Autophagy - animal - Ciona intestinalis (yellow sea squirt)
KEGG pathway cin04140
Class: Cellular Processes > Transport and catabolism
